Organism: Pitta sordida. Proteins placed by automatic annotation (unreviewed entries).

Member: aminocarboxymuconate-semialdehyde decarboxylase (EC 4.1.1.45). Genes: Acmsd (PITSOR_R09469, A0A851EV07)
  (2Z,4Z)-2-amino-3-carboxymuconate 6-semialdehyde + H(+) = 2-aminomuconate 6-semialdehyde + CO2 [RHEA:16557]

Pathway: quinolate metabolism (secondary metabolite metabolism) in Pitta sordida.
